# Protein modification > glycosylation > N-linked glycosylation > dolichol-phosphate-linked oligosaccharide precursor assembly > alpha-1,2-mannosyltransferase (ALG9)

Organism: Aegilops tauschii
Source: MapMan bin assignment (PLAZA 5.0)

Genes assigned to this bin (1):
- AET3Gv20322100

Identifier: 18.1.1.4.8
Parent bin: Protein modification > glycosylation > N-linked glycosylation > dolichol-phosphate-linked oligosaccharide precursor assembly
